# RNA biosynthesis > transcriptional regulation > transcription factor (TCX/CPP)

Organism: Capsicum annuum
Source: MapMan bin assignment (PLAZA 5.0)

Genes assigned to this bin (3):
- CAN.G1774.12
- CAN.G1402.8
- CAN.G98.30

Identifier: 15.5.9
Parent bin: RNA biosynthesis > transcriptional regulation
